Viral life cycle - HIV-1 - Marinomonas rhizomae
KEGG pathway mrhi03250
Organism: Marinomonas rhizomae (Prokaryotes > Bacteria > other Gammaproteobacteria > Marinomonas)
Genes are placed on KEGG's reference pathway by orthology. The organism may not use every step.
Only part of this genome's gene assignments is listed here.
Class: Genetic Information Processing > Information processing in viruses

Genes
* KDW99_15365: peptidyl-prolyl cis-trans isomerase [K03767; EC 5.2.1.8]
